Nucleotide Metabolism in Dehalogenimonas alkenigignens IP3 3
Subsystem of EMBL GEMs Dehalogenimonas alkenigignens IP3 3, a genome-scale metabolic model of Dehalogenimonas alkenigignens IP3 3. It holds 3 reactions and 4 genes.
The model file names no subsystems; reactions are grouped by the subsystem or pathway that their identifiers have in BiGG, VMH, KEGG or MetaCyc, so a group may be only a fragment of its pathway.

1. Adenylate kinase (Inorganic triphosphate), EC 2.7.4.3
   AMP + Inorganic triphosphate <=> ADP + Diphosphate  (cytosol)
   Genes: WP_058438057.1 or WP_083496358.1

2. CMP deaminase, EC 3.5.4.12
   CMP + H+ + H2O => Ammonium + UMP  (cytosol)
   Genes: WP_058437640.1

3. CTP synthase  NH3, EC 6.3.4.2
   ATP + Ammonium + UTP => ADP + CTP + 2 H+ + Phosphate  (cytosol)
   Genes: WP_058438233.1